Energy Metabolism in Lactobacillus nagelii DSM 13675
Subsystem of EMBL GEMs Lactobacillus nagelii DSM 13675, a genome-scale metabolic model of Lactobacillus nagelii DSM 13675. It holds 3 reactions.
The model file names no subsystems; reactions are grouped by the subsystem or pathway that their identifiers have in BiGG, VMH, KEGG or MetaCyc, so a group may be only a fragment of its pathway.

1. Menaquinone:FAD oxidoreductase (FADMQOR)
   FADH2 + Menaquinone 8 -> FAD + Menaquinol 8  (cytosol)

2. Ferredoxin NADPH linked hydrogenase (HYDFDN2r)
   2 H2 + NADP+ + Ferredoxin (oxidized form 4:2) <-> 3 H+ + NADPH + Ferredoxin (reduced form 4:2)  (cytosol)

3. NAD:FAD oxidoreductase (NADFADOR)
   FADH2 + 2 NAD+ + Ferredoxin (reduced form 4:2) <-> FAD + 2 NADH + Ferredoxin (oxidized form 4:2)  (cytosol)